A KEGG organism pathway
Organism: Leucobacter aridicollis (Prokaryotes > Bacteria > Actinomycetota > Leucobacter)
Projected from a reference pathway through KEGG orthologs, so not all of it need apply to this organism.

Reactions
  Catechol => 2-Hydroxymuconate semialdehyde. Catechol + Oxygen <=> 2-Hydroxymuconate semialdehyde (R00816, EC 1.13.11.2). Catalysed by catechol 2,3-dioxygenase: KI794_15810.
  3-Oxoadipate => 3-Oxoadipyl-CoA. Succinyl-CoA + 3-Oxoadipate <=> Succinate + 3-Oxoadipyl-CoA (R02990, EC 2.8.3.6). Catalysed by 3-oxoadipate CoA-transferase, alpha subunit: KI794_10005; 3-oxoadipate CoA-transferase, beta subunit: KI794_10000.
  3-Oxoadipyl-CoA => Succinyl-CoA + Acetyl-CoA. Succinyl-CoA + Acetyl-CoA <=> CoA + 3-Oxoadipyl-CoA (R00829, EC 2.3.1.16). Catalysed by acetyl-CoA acyltransferase: KI794_04030, KI794_08060.
  2-Carboxy-2,5-dihydro-5-oxofuran-2-acetate <=> 2-Oxo-2,3-dihydrofuran-5-acetate. 2-Carboxy-2,5-dihydro-5-oxofuran-2-acetate <=> 2-Oxo-2,3-dihydrofuran-5-acetate + CO2 (R03470, EC 4.1.1.44). Catalysed by 4-carboxymuconolactone decarboxylase: KI794_02335.
  Parapyruvate => Pyruvate. Parapyruvate <=> 2 Pyruvate (R00008, EC 4.1.3.17). Catalysed by 4-hydroxy-4-methyl-2-oxoglutarate aldolase: KI794_15065.
  3-Oxopimeloyl-CoA => Glutaryl-CoA. 3-Oxopimeloyl-CoA + CoA <=> Glutaryl-CoA + Acetyl-CoA (R05586, EC 2.3.1.16). Catalysed by acetyl-CoA acyltransferase: KI794_04030, KI794_08060.
  Glutaryl-CoA => Crotonoyl-CoA. Glutaryl-CoA + Electron-transferring flavoprotein <=> Crotonoyl-CoA + Reduced electron-transferring flavoprotein + CO2 (R02488, EC 1.3.8.6). Catalysed by glutaryl-CoA dehydrogenase: KI794_04295.
  Crotonoyl-CoA => (S)-3-Hydroxybutanoyl-CoA. (S)-3-Hydroxybutanoyl-CoA <=> Crotonoyl-CoA + H2O (R03026, EC 4.2.1.17). Catalysed by enoyl-CoA hydratase: KI794_10600.
  (S)-3-Hydroxybutanoyl-CoA => Acetoacetyl-CoA. (S)-3-Hydroxybutanoyl-CoA + NADP+ <=> Acetoacetyl-CoA + NADPH + H+ (R01976, EC 1.1.1.157). Catalysed by 3-hydroxybutyryl-CoA dehydrogenase: KI794_06260, KI794_08840.
  Acetoacetyl-CoA => Acetyl-CoA. 2 Acetyl-CoA <=> CoA + Acetoacetyl-CoA (R00238, EC 2.3.1.16, 2.3.1.9). Catalysed by acetyl-CoA C-acetyltransferase: KI794_05910, KI794_05915, KI794_06450, KI794_06505, KI794_10805, KI794_14330; acetyl-CoA acyltransferase: KI794_04030, KI794_08060.
  (1E)-4-Oxobut-1-ene-1,2,4-tricarboxylate => 4-Carboxy-4-hydroxy-2-oxoadipate. 4-Carboxy-4-hydroxy-2-oxoadipate <=> (1E)-4-Oxobut-1-ene-1,2,4-tricarboxylate + H2O (R04478, EC 4.2.1.83). Catalysed by 4-oxalomesaconate hydratase: KI794_15070.
  4-Carboxy-4-hydroxy-2-oxoadipate <=> Oxaloacetate + Pyruvate (R00350, EC 4.1.3.17). Catalysed by 4-hydroxy-4-methyl-2-oxoglutarate aldolase: KI794_15065.
  (1E)-4-Oxobut-1-ene-1,2,4-tricarboxylate <=> (1E,3E)-4-Hydroxybuta-1,3-diene-1,2,4-tricarboxylate (R07839, EC 5.3.2.8). Catalysed by 4-oxalomesaconate tautomerase: KI794_15060.
  3-Sulfocatechol => 2-Hydroxymuconate. 3-Sulfocatechol + Oxygen + H2O <=> 2-Hydroxymuconate + Sulfite (R07795, EC 1.13.11.2). Catalysed by catechol 2,3-dioxygenase: KI794_15810.

The pathway described above: Benzoate degradation - Leucobacter aridicollis
KEGG pathway lari00362
Class: Metabolism > Xenobiotics biodegradation and metabolism
